Carbohydrate metabolism > plastidial glycolysis > pyruvate kinase
Oryza sativa Japonica Group, MapMan bin assignment (MapMan store resource 541)

Identifier: 3.12.8
Parent bin: Carbohydrate metabolism > plastidial glycolysis

Genes assigned to this bin (4):
- LOC4342564 (pyruvate kinase isozyme A, chloroplastic)
- LOC4327173 (plastidial pyruvate kinase 2)
- LOC4333694 (plastidial pyruvate kinase 1, chloroplastic)
- LOC4349454 (pyruvate kinase isozyme G, chloroplastic)
